AMP biosynthesis via salvage pathway in Acinetobacter genomosp. 33YU

Class: Purine metabolism. Proteins placed by automatic annotation (unreviewed entries).

Sub-pathway: AMP from ADP
Step 1 of 1: adenylate kinase (EC 2.7.4.3). Genes: adk (AC058_18710, A0A1V2UPY3)
  AMP + ATP = 2 ADP [RHEA:12973]
